Gluconeogenesis in Asparagus officinalis

Class: Carbohydrate biosynthesis. Proteins placed by automatic annotation (unreviewed entries).

Member: phosphoenolpyruvate carboxykinase (ATP) (EC 4.1.1.49). Genes: A4U43_C04F140 (A0A5P1EX37), A4U43_C04F14390 (A0A5P1F0U1)
  oxaloacetate + ATP = phosphoenolpyruvate + ADP + CO2 [RHEA:18617]
